Pathway: Riboflavin metabolism - Sulfuriferula nivalis
KEGG pathway sniv00740
Organism: Sulfuriferula nivalis (Prokaryotes > Bacteria > Betaproteobacteria > Sulfuriferula)
Projected from a reference pathway through KEGG orthologs, so not all of it need apply to this organism.
Only part of this genome's gene assignments is listed here.
Class: Metabolism > Metabolism of cofactors and vitamins

[Riboflavin biosynthesis, plants and bacteria, GTP => riboflavin/FMN/FAD (module M00125, partly present)]
1) GTP => 2,5-Diamino-6-(5-phospho-D-ribosylamino)pyrimidin-4(3H)-one. GTP + 4 H2O <=> Formate + 2,5-Diamino-6-(5-phospho-D-ribosylamino)pyrimidin-4(3H)-one + 2 Orthophosphate (R00425, EC 3.5.4.25). Catalysed by 3,4-dihydroxy 2-butanone 4-phosphate synthase / GTP cyclohydrolase II: ribB (SFSGTM_07080).
2) 2,5-Diamino-6-(5-phospho-D-ribosylamino)pyrimidin-4(3H)-one => 5-Amino-6-(5'-phosphoribosylamino)uracil. 2,5-Diamino-6-(5-phospho-D-ribosylamino)pyrimidin-4(3H)-one + H2O <=> 5-Amino-6-(5'-phosphoribosylamino)uracil + Ammonia (R03459, EC 3.5.4.26). Catalysed by diaminohydroxyphosphoribosylaminopyrimidine deaminase / 5-amino-6-(5-phosphoribosylamino)uracil reductase: ribD (SFSGTM_22360).
3) 5-Amino-6-(5'-phosphoribosylamino)uracil => 5-Amino-6-(5'-phospho-D-ribitylamino)uracil. 5-Amino-6-(5'-phospho-D-ribitylamino)uracil + NADP+ <=> 5-Amino-6-(5'-phosphoribosylamino)uracil + NADPH + H+ (R03458, EC 1.1.1.193). Catalysed by diaminohydroxyphosphoribosylaminopyrimidine deaminase / 5-amino-6-(5-phosphoribosylamino)uracil reductase: ribD.
4) 5-Amino-6-(5'-phospho-D-ribitylamino)uracil => 5-Amino-6-(1-D-ribitylamino)uracil. Reaction R07280.
5) New starting compound: D-Ribulose 5-phosphate => L-3,4-Dihydroxybutan-2-one 4-phosphate. D-Ribulose 5-phosphate <=> L-3,4-Dihydroxybutan-2-one 4-phosphate + Formate (R07281, EC 4.1.99.12). Catalysed by 3,4-dihydroxy 2-butanone 4-phosphate synthase / GTP cyclohydrolase II: ribB.
6) 5-Amino-6-(1-D-ribitylamino)uracil + L-3,4-Dihydroxybutan-2-one 4-phosphate => 6,7-Dimethyl-8-(D-ribityl)lumazine. 5-Amino-6-(1-D-ribitylamino)uracil + L-3,4-Dihydroxybutan-2-one 4-phosphate <=> 6,7-Dimethyl-8-(D-ribityl)lumazine + 2 H2O + Orthophosphate (R04457, EC 2.5.1.78). Catalysed by 6,7-dimethyl-8-ribityllumazine synthase: ribH (SFSGTM_07090).
7) 6,7-Dimethyl-8-(D-ribityl)lumazine => Riboflavin. 2 6,7-Dimethyl-8-(D-ribityl)lumazine <=> Riboflavin + 5-Amino-6-(1-D-ribitylamino)uracil (R00066, EC 2.5.1.9). Catalysed by riboflavin synthase: ribE (SFSGTM_07070).
8) Riboflavin => FMN. ATP + Riboflavin <=> ADP + FMN (R00549, EC 2.7.1.26). Catalysed by riboflavin kinase / FMN adenylyltransferase: ribF (SFSGTM_07750).
9) FMN => FAD. ATP + FMN <=> Diphosphate + FAD (R00161, EC 2.7.7.2). Catalysed by riboflavin kinase / FMN adenylyltransferase: ribF.

[Further reactions]
- Dimethylallyl phosphate + Reduced FMN => Prenylated FMNH2. Dimethylallyl phosphate + Reduced FMN <=> Prenylated FMNH2 + Orthophosphate (R11225, EC 2.5.1.129). Catalysed by flavin prenyltransferase: ubiX (SFSGTM_29340).
